EMBL GEMs Allosalinactinospora lopnorensis CA15 2: Carbohydrates and related molecules
Organism: Allosalinactinospora lopnorensis CA15 2
9 reactions and 5 genes.
The model file names no subsystems; reactions are grouped by the subsystem or pathway that their identifiers have in BiGG, VMH, KEGG or MetaCyc, so a group may be only a fragment of its pathway.

reaction | equation | compartment | EC | gene rule | PMID
ALDD3: Aldehyde dehydrogenase  propanal  NAD | H2O + Nicotinamide adenine dinucleotide + Propanal => 2 H+ + Nicotinamide adenine dinucleotide - reduced + Propionate (n-C3:0) | cytosol | - | WP_046469688.1 or WP_052745535.1 | -
ALDD31_1: Aldehyde dehydrogenase  aminoacetaldehyde  NAD | H2O + Nicotinamide adenine dinucleotide + Aminoacetaldehyde => Glycine + H+ + Nicotinamide adenine dinucleotide - reduced | cytosol | - | WP_046469688.1 or WP_052745535.1 | -
ALDD6: Aldehyde dehydrogenase  hexanal  NAD | H2O + Nicotinamide adenine dinucleotide + Hexanal => 2 H+ + Hexanoate (n-C6:0) + Nicotinamide adenine dinucleotide - reduced | cytosol | 1.2.1.3, 1.2.1.36, 1.2.1.48 | WP_046469688.1 or WP_052745535.1 | -
ARABRr: Arabinose reductase | L-Arabinose + H+ + Nicotinamide adenine dinucleotide phosphate - reduced <=> Nicotinamide adenine dinucleotide phosphate + L Arabinitol | cytosol | 1.1.1.2, 1.1.1.21 | WP_082126576.1 | -
GLXCBL: Glyoxalate carboligase | 2 Glyoxylate + H+ => CO2 + 2 Hydroxy 3 oxopropanoate | cytosol | 4.1.1.47 | WP_046470787.1 | -
HOXPRx: 2 hydroxy 3 oxopropionate reductase  NAD | (R)-Glycerate + Nicotinamide adenine dinucleotide <=> H+ + Nicotinamide adenine dinucleotide - reduced + 2 Hydroxy 3 oxopropanoate | cytosol | 1.1.1, 1.1.1.60 | - | -
GNKr: Gluconokinase | ATP + D Gluconate => 6-Phospho-D-gluconate + ADP + H+ | cytosol | 2.7.1.12 | - | -
INSCR: Inositol catabolic reactions  lumped | ATP + 2-Inosose => ADP + Dihydroxyacetone phosphate + 2 H+ + Malonate semialdehyde | cytosol | - | - | -
S6PG: Salicin 6 phosphate glucohydrolase | H2O + Salicin 6-phosphate => D-Glucose 6-phosphate + 2 Hydroxymethyl phenol | cytosol | 3.2.1.86 | WP_046468592.1 | -

Genes: WP_046469688.1, WP_052745535.1, WP_082126576.1, WP_046470787.1, WP_046468592.1